Tetrahydrofolate interconversion in Faecalibaculum rodentium

Class: One-carbon metabolism. Proteins placed by automatic annotation (unreviewed entries).

Member: glycine hydroxymethyltransferase (EC 2.1.2.1). Genes: glyA (AALO17_04870, A0A140DSJ4)
  (6R)-5,10-methylene-5,6,7,8-tetrahydrofolate + glycine + H2O = (6S)-5,6,7,8-tetrahydrofolate + L-serine [RHEA:15481]
Member: formate--tetrahydrofolate ligase (EC 6.3.4.3). Genes: fhs (AALO17_00690, A0A140DRC6)
  (6S)-5,6,7,8-tetrahydrofolate + formate + ATP = (6R)-10-formyltetrahydrofolate + ADP + phosphate [RHEA:20221]
Member: methenyltetrahydrofolate cyclohydrolase (EC 3.5.4.9); methylenetetrahydrofolate dehydrogenase (NADP(+)) (EC 1.5.1.5). Genes: folD (AALO17_04970, A0A140DSK4)
  (6R)-5,10-methenyltetrahydrofolate + H2O = (6R)-10-formyltetrahydrofolate + H(+) [RHEA:23700]
  (6R)-5,10-methylene-5,6,7,8-tetrahydrofolate + NADP(+) = (6R)-5,10-methenyltetrahydrofolate + NADPH [RHEA:22812]
Other members. Genes: AALO17_16610 (A0A140DVW8)
